Organism: Oryza alta
Source: MapMan bin assignment (PLAZA 5.0)

Genes assigned to this bin (2):
- GWHGAZTO026995
- GWHGAZTO076871

MapMan bin: Chromatin organisation > nucleosome remodeling > SWI/SNF chromatin remodeling complexes > core modules > component ARP7
Identifier: 12.4.1.1.4
Parent bin: Chromatin organisation > nucleosome remodeling > SWI/SNF chromatin remodeling complexes > core modules
